# Phototransduction - fly - Poecilia reticulata (guppy)
KEGG pathway pret04745
Organism: Poecilia reticulata (guppy) (Eukaryotes > Animals > Fishes > other Teleostei)
Derived from the reference map by orthology, which does not show that the pathway is active here.
Class: Organismal Systems > Sensory system

Interactions and regulation (reference wiring, genes placed by orthology)
Key: -> activation, -| inhibition, => induced expression, =| repressed expression, --- binding, -+- dissociation, ..> indirect effect, -/- lost interaction, ... state change.
calm1 group (calm1, calm1a, calm3a, calm2a, calml4a) --- myo3a/myo3b
myo3a/myo3b --- actb1/actb2/103470792 [ACTB_G1]
103463549 [GNAQ] group (103463549 [GNAQ], 103470235 [GNAQ], 103473464 [GNAQ], 103473465 [GNAQ]) -> plcb1l group (plcb1l, plcb4b, plcb2, plcb3, 103476610 [PLCB])
plcb1l group -> Diacylglycerol; D-myo-Inositol 1,4,5-trisphosphate
Diacylglycerol -> prkcab/prkcaa
prkcab/prkcaa -> trpc4b/trpc4 (phosphorylation)
D-myo-Inositol 1,4,5-trisphosphate -> itpr1b/103465353 [ITPR1]
Arachidonate -> trpc4b/trpc4
Calcium cation -> prkcab/prkcaa
Calcium cation --- calm1 group
Calcium cation ..> trpc4b/trpc4

Genes
grk3 (103473184): beta-adrenergic receptor kinase 2 isoform X1 [K00910; EC 2.7.11.15]
calm1 (103457807): calmodulin [K02183]
calm1a (103458787): calmodulin [K02183]
calm3a (103474632): calmodulin [K02183]
calm2a (103477335): calmodulin [K02183]
calml4a (145551076): calmodulin [K02183]
prkcab (103469320): protein kinase C alpha type-like [K02677; EC 2.7.11.13]
prkcaa (103471309): protein kinase C alpha type isoform X1 [K02677; EC 2.7.11.13]
camk2a (103459892): calcium/calmodulin-dependent protein kinase type II subunit alpha [K04515; EC 2.7.11.17]
camk2d2 (103469495): calcium/calmodulin-dependent protein kinase type II delta 2 chain isoform X1 [K04515; EC 2.7.11.17]
camk2b1 (103469848): calcium/calmodulin-dependent protein kinase type II delta chain isoform X32 [K04515; EC 2.7.11.17]
camk2b2 (103473204): calcium/calmodulin-dependent protein kinase type II subunit beta isoform X1 [K04515; EC 2.7.11.17]
camk2g2 (103476425): calcium/calmodulin-dependent protein kinase type II subunit gamma isoform X1 [K04515; EC 2.7.11.17]
camk2d1 (103480087): calcium/calmodulin-dependent protein kinase type II delta 1 chain isoform X1 [K04515; EC 2.7.11.17]
103481524: calcium/calmodulin-dependent protein kinase type II subunit gamma isoform X1 [K04515; EC 2.7.11.17]
103463549: guanine nucleotide-binding protein G(q) subunit alpha-like [K04634]
103470235: guanine nucleotide-binding protein G(q) subunit alpha isoform X1 [K04634]
103473464: guanine nucleotide-binding protein subunit alpha-11-like [K04634]
103473465: guanine nucleotide-binding protein G(q) subunit alpha-like [K04634]
103465353: inositol 1,4,5-trisphosphate-gated calcium channel ITPR1-like isoform X1 [K04958]
itpr1b (103465516): inositol 1,4,5-trisphosphate-gated calcium channel ITPR1 isoform X1 [K04958]
trpc4b (103474979): short transient receptor potential channel 4 isoform X1 [K04967]
trpc4 (103475553): short transient receptor potential channel 4 isoform X1 [K04967]
actb1 (103462148): actin, cytoplasmic 2 [K05692]
actb2 (103468476): actin, beta [K05692]
103470792: actin beta/gamma 1 [K05692]
plcb1l (103457872): 1-phosphatidylinositol 4,5-bisphosphate phosphodiesterase beta-1 [K05858; EC 3.1.4.11]
plcb4b (103457873): 1-phosphatidylinositol 4,5-bisphosphate phosphodiesterase beta-4 isoform X1 [K05858; EC 3.1.4.11]
plcb2 (103458561): 1-phosphatidylinositol 4,5-bisphosphate phosphodiesterase beta-2 [K05858; EC 3.1.4.11]
103476610: 1-phosphatidylinositol 4,5-bisphosphate phosphodiesterase beta-1-like isoform X1 [K05858; EC 3.1.4.11]
plcb3 (103480743): 1-phosphatidylinositol 4,5-bisphosphate phosphodiesterase beta-3 isoform X2 [K05858; EC 3.1.4.11]
myo3a (103456774): myosin-IIIa isoform X4 [K08834; EC 2.7.11.1]
myo3b (103458636): myosin-IIIb isoform X1 [K08834; EC 2.7.11.1]
dagla (103462429): sn1-specific diacylglycerol lipase alpha isoform X1 [K13806; EC 3.1.1.116]
daglb (103481938): sn1-specific diacylglycerol lipase beta [K13806; EC 3.1.1.116]
ppef1 (103462036): serine/threonine-protein phosphatase with EF-hands 1 [K13807; EC 3.1.3.16]
ppef2a (103469928): serine/threonine-protein phosphatase with EF-hands 2-like [K13807; EC 3.1.3.16]
ppef2b (103473486): serine/threonine-protein phosphatase with EF-hands 2 isoform X1 [K13807; EC 3.1.3.16]
